Lipoprotein biosynthesis (diacylglyceryl transfer) in Longilinea arvoryzae

Class: Protein modification. Proteins placed by automatic annotation (unreviewed entries).

Member: phosphatidylglycerol--prolipoprotein diacylglyceryl transferase (EC 2.5.1.145). Genes: lgt (LARV_02920, A0A0S7BKH6)
  L-cysteinyl-[prolipoprotein] + a 1,2-diacyl-sn-glycero-3-phospho-(1'-sn-glycerol) = an S-1,2-diacyl-sn-glyceryl-L-cysteinyl-[prolipoprotein] + sn-glycerol 1-phosphate + H(+) [RHEA:56712]
